Riboflavin metabolism - Halalkalibacter krulwichiae
KEGG pathway bkw00740
Organism: Halalkalibacter krulwichiae (Prokaryotes > Bacteria > Bacilli > Halalkalibacter)
The steps and any description are KEGG's general ones. This genome's genes are matched to them by orthology.
Class: Metabolism > Metabolism of cofactors and vitamins

Riboflavin biosynthesis, plants and bacteria, GTP => riboflavin/FMN/FAD (module M00125, complete in this genome):
Step 1: GTP => 2,5-Diamino-6-(5-phospho-D-ribosylamino)pyrimidin-4(3H)-one. GTP + 4 H2O <=> Formate + 2,5-Diamino-6-(5-phospho-D-ribosylamino)pyrimidin-4(3H)-one + 2 Orthophosphate (R00425, EC 3.5.4.25). Catalysed by GTP cyclohydrolase II: ribA (BkAM31D_11770); 3,4-dihydroxy 2-butanone 4-phosphate synthase / GTP cyclohydrolase II: ribBA_2 (BkAM31D_22900), ribBA_1 (BkAM31D_10480).
Step 2: 2,5-Diamino-6-(5-phospho-D-ribosylamino)pyrimidin-4(3H)-one => 5-Amino-6-(5'-phosphoribosylamino)uracil. 2,5-Diamino-6-(5-phospho-D-ribosylamino)pyrimidin-4(3H)-one + H2O <=> 5-Amino-6-(5'-phosphoribosylamino)uracil + Ammonia (R03459, EC 3.5.4.26). Catalysed by diaminohydroxyphosphoribosylaminopyrimidine deaminase / 5-amino-6-(5-phosphoribosylamino)uracil reductase: ribD_2 (BkAM31D_10470).
Step 3: 5-Amino-6-(5'-phosphoribosylamino)uracil => 5-Amino-6-(5'-phospho-D-ribitylamino)uracil. 5-Amino-6-(5'-phospho-D-ribitylamino)uracil + NADP+ <=> 5-Amino-6-(5'-phosphoribosylamino)uracil + NADPH + H+ (R03458, EC 1.1.1.193). Catalysed by diaminohydroxyphosphoribosylaminopyrimidine deaminase / 5-amino-6-(5-phosphoribosylamino)uracil reductase: ribD_2.
Step 4: 5-Amino-6-(5'-phospho-D-ribitylamino)uracil => 5-Amino-6-(1-D-ribitylamino)uracil. 5-Amino-6-(5'-phospho-D-ribitylamino)uracil + H2O <=> 5-Amino-6-(1-D-ribitylamino)uracil + Orthophosphate (R07280, EC 3.1.3.104). Catalysed by 5-amino-6-(5-phospho-D-ribitylamino)uracil phosphatase: yidA_1 (BkAM31D_06720), yidA_2 (BkAM31D_17625).
Step 5: New starting compound: D-Ribulose 5-phosphate => L-3,4-Dihydroxybutan-2-one 4-phosphate. D-Ribulose 5-phosphate <=> L-3,4-Dihydroxybutan-2-one 4-phosphate + Formate (R07281, EC 4.1.99.12). Catalysed by 3,4-dihydroxy 2-butanone 4-phosphate synthase: ribBA_2; 3,4-dihydroxy 2-butanone 4-phosphate synthase / GTP cyclohydrolase II: ribBA_2, ribBA_1.
Step 6: 5-Amino-6-(1-D-ribitylamino)uracil + L-3,4-Dihydroxybutan-2-one 4-phosphate => 6,7-Dimethyl-8-(D-ribityl)lumazine. 5-Amino-6-(1-D-ribitylamino)uracil + L-3,4-Dihydroxybutan-2-one 4-phosphate <=> 6,7-Dimethyl-8-(D-ribityl)lumazine + 2 H2O + Orthophosphate (R04457, EC 2.5.1.78). Catalysed by 6,7-dimethyl-8-ribityllumazine synthase: ribH (BkAM31D_10485).
Step 7: 6,7-Dimethyl-8-(D-ribityl)lumazine => Riboflavin. 2 6,7-Dimethyl-8-(D-ribityl)lumazine <=> Riboflavin + 5-Amino-6-(1-D-ribitylamino)uracil (R00066, EC 2.5.1.9). Catalysed by riboflavin synthase: ribE (BkAM31D_10475).
Step 8: Riboflavin => FMN. ATP + Riboflavin <=> ADP + FMN (R00549, EC 2.7.1.26). Catalysed by riboflavin kinase / FMN adenylyltransferase: ribF_1 (BkAM31D_08360), ribF_2 (BkAM31D_14545).
Step 9: FMN => FAD. ATP + FMN <=> Diphosphate + FAD (R00161, EC 2.7.7.2). Catalysed by riboflavin kinase / FMN adenylyltransferase: ribF_1, ribF_2.

Further reactions:
* Reduced FMN => Dimethylbenzimidazole. Reduced FMN + Oxygen <=> Dimethylbenzimidazole + D-Erythrose 4-phosphate + H2O (R09083, EC 1.13.11.79). Catalysed by 5,6-dimethylbenzimidazole synthase: bluB (BkAM31D_09100).
* Dimethylallyl phosphate + Reduced FMN => Prenylated FMNH2. Dimethylallyl phosphate + Reduced FMN <=> Prenylated FMNH2 + Orthophosphate (R11225, EC 2.5.1.129). Catalysed by flavin prenyltransferase: BkAM31D_10970.
* FMN => Reduced FMN. Reduced FMN + NADP+ <=> FMN + NADPH + H+ (R05706, EC 1.5.1.38). Catalysed by FMN reductase: BkAM31D_11875; FMN reductase (NADPH): nfrA1 (BkAM31D_04205).
* Dimethylallyl diphosphate => Dimethylallyl phosphate. Dimethylallyl diphosphate + H2O <=> Dimethylallyl phosphate + Orthophosphate (R12896, EC 3.6.1.-). Catalysed by ADP-ribose diphosphatase: nudF (BkAM31D_06240).
* Prenol => Dimethylallyl phosphate. Prenol + ATP <=> Dimethylallyl phosphate + ADP (R12897, EC 2.7.1.-). Catalysed by hydroxyethylthiazole kinase: thiM (BkAM31D_19715).

Modules complete in this genome:
* Riboflavin biosynthesis, plants and bacteria, GTP => riboflavin/FMN/FAD (M00125)
